One subsystem of EMBL GEMs Neorhizobium galegae bv orientalis str HAMBI 540, a genome-scale metabolic model of Neorhizobium galegae bv orientalis str HAMBI 540: 3 reactions and 6 genes.
The model file names no subsystems; reactions are grouped by the subsystem or pathway that their identifiers have in BiGG, VMH, KEGG or MetaCyc, so a group may be only a fragment of its pathway.

1. Glycolate oxidase, EC 1.1.3.15
   Glycolate + O2 → Glyoxylate + Hydrogen peroxide  (cytosol)
   Genes: WP_038583931.1 and WP_038583934.1 and WP_038583937.1

2. Glyoxylate oxidase
   Glyoxylate + H2O + NAD+ → 2 H+ + NADH + Oxalate  (cytosol)
   Genes: WP_041365903.1 or WP_051909393.1

3. Glycine oxidase, EC 1.4.3.19, 1.4.3.3
   Glycine + H2O + O2 → Glyoxylate + Hydrogen peroxide + Ammonium  (cytosol)
   Genes: WP_041365037.1

Genes: WP_041365903.1, WP_051909393.1, WP_038583931.1, WP_038583934.1, WP_038583937.1, WP_041365037.1

Subsystem: Glyoxylate and dicarboxylate metabolism